EMBL GEMs Caballeronia telluris: Tyrosine, Tryptophan, and Phenylalanine Metabolism
Organism: Caballeronia telluris
20 reactions and 34 genes.
The model file names no subsystems; reactions are grouped by the subsystem or pathway that their identifiers have in BiGG, VMH, KEGG or MetaCyc, so a group may be only a fragment of its pathway.

- D-Erythrose 4-phosphate + H2O + Phosphoenolpyruvate → 2-Dehydro-3-deoxy-D-arabino-heptonate 7-phosphate + Phosphate in the cytosol. 3-deoxy-D-arabino-heptulosonate 7-phosphate synthetase (EC 2.5.1.54), encoded by WP_087631440.1 or WP_087633039.1.
- 2-Dehydro-3-deoxy-D-arabino-heptonate 7-phosphate → 3-Dehydroquinate + Phosphate in the cytosol. 3-dehydroquinate synthase (EC 4.2.3.4), encoded by WP_087632585.1.
- 3-Dehydroquinate → 3-Dehydroshikimate + H2O in the cytosol. 3-dehydroquinate dehydratase, irreversible (EC 4.2.1.10), encoded by WP_087630244.1 or WP_087632478.1.
- 3-Dehydroshikimate + H+ + NADPH ⇌ NADP+ + Shikimate in the cytosol. Shikimate dehydrogenase (EC 1.1.1.282), encoded by WP_087629708.1 or WP_087631025.1 or WP_087631162.1 or WP_087632288.1.
- ATP + Shikimate → ADP + H+ + Shikimate 5-phosphate in the cytosol. Shikimate kinase (EC 2.7.1.71), encoded by WP_087632548.1.
- Phosphoenolpyruvate + Shikimate 5-phosphate ⇌ 5-O-(1-Carboxyvinyl)-3-phosphoshikimate + Phosphate in the cytosol. 3-phosphoshikimate 1-carboxyvinyltransferase (EC 2.5.1.19), encoded by WP_087632655.1 or WP_087632656.1.
- 5-O-(1-Carboxyvinyl)-3-phosphoshikimate → Chorismate + Phosphate in the cytosol. Chorismate synthase (EC 4.2.3.5), encoded by WP_087633004.1.
- Chorismate + L-Glutamine → Anthranilate + L-Glutamate + H+ + Pyruvate in the cytosol. Anthranilate synthase (EC 4.1.3.27), encoded by WP_087632631.1 or (WP_087633165.1 and WP_087633166.1).
- Anthranilate + 5-Phospho-alpha-D-ribose 1-diphosphate → Diphosphate + N-(5-Phospho-D-ribosyl)anthranilate in the cytosol. Anthranilate phosphoribosyltransferase (EC 2.4.2.18), encoded by WP_087629294.1 or WP_087633178.1.
- N-(5-Phospho-D-ribosyl)anthranilate → 1-(2-Carboxyphenylamino)-1-deoxy-D-ribulose 5-phosphate in the cytosol. Phosphoribosylanthranilate isomerase (irreversible) (EC 5.3.1.24), encoded by WP_087632775.1.
- 1-(2-Carboxyphenylamino)-1-deoxy-D-ribulose 5-phosphate + H+ → C'-(3-Indolyl)-glycerol 3-phosphate + CO2 + H2O in the cytosol. Indole-3-glycerol-phosphate synthase (EC 4.1.1.48), encoded by WP_087633164.1.
- C'-(3-Indolyl)-glycerol 3-phosphate + L-Serine → Glyceraldehyde 3-phosphate + H2O + L-Tryptophan in the cytosol. Tryptophan synthase (indoleglycerol phosphate) (EC 4.2.1.20), encoded by WP_087632776.1 and WP_087632778.1.
- C'-(3-Indolyl)-glycerol 3-phosphate → Glyceraldehyde 3-phosphate + Indole in the cytosol. Tryptophan synthase (indoleglycerol phosphate) (EC 4.2.1.20), encoded by WP_087632778.1.
- Indole + L-Serine → H2O + L-Tryptophan in the cytosol. Tryptophan synthase (indole) (EC 4.2.1.20), encoded by WP_087632776.1.
- 2-Oxoglutarate + L-Phenylalanine ⇌ L-Glutamate + Phenylpyruvate in the cytosol. Phenylalanine transaminase (EC 2.6.1.9), encoded by WP_062642468.1 or WP_087628997.1 or WP_087630277.1 or WP_087630507.1 or WP_087632117.1 or WP_087632165.1 or WP_087632654.1 or WP_087632936.1 or WP_087633842.1 or WP_087633880.1.
- 2-Oxoglutarate + L-Tyrosine ⇌ 3-(4-Hydroxyphenyl)pyruvate + L-Glutamate in the cytosol. Tyrosine transaminase (EC 2.6.1.1, 2.6.1.5, 2.6.1.57), encoded by WP_087630277.1 or WP_087630507.1 or WP_087632117.1 or WP_087632165.1 or WP_087632654.1 or WP_087632936.1 or WP_087633880.1.
- Chorismate → Prephenate in the cytosol. Chorismate mutase (EC 5.4.99.5), encoded by WP_087630737.1 or WP_087632653.1.
- NAD+ + Prephenate → 3-(4-Hydroxyphenyl)pyruvate + CO2 + NADH in the cytosol. Prephenate dehydrogenase (EC 1.3.1.12), encoded by WP_087632655.1.
- H+ + Prephenate → CO2 + H2O + Phenylpyruvate in the cytosol. Prephenate dehydratase (EC 4.2.1.91), encoded by WP_087632653.1.
- NAD+ + Quinate ⇌ 3-Dehydroquinate + 2 H+ + NADH in the cytosol. Quinate dehydrogenase (EC 1.1.1.282), encoded by WP_087629708.1.

Genes: WP_087629294.1, WP_087633178.1, WP_087632631.1, WP_087633165.1, WP_087633166.1, WP_087630737.1, WP_087632653.1, WP_087633004.1, WP_087631440.1, WP_087633039.1, WP_087632585.1, WP_087630244.1, WP_087632478.1, WP_087633164.1, WP_062642468.1, WP_087628997.1, WP_087630277.1, WP_087630507.1, WP_087632117.1, WP_087632165.1, WP_087632654.1, WP_087632936.1, WP_087633842.1, WP_087633880.1, WP_087632655.1, WP_087632775.1, WP_087632656.1, WP_087629708.1, WP_087631025.1, WP_087631162.1, WP_087632288.1, WP_087632548.1, WP_087632776.1, WP_087632778.1